Exchange/demand reaction in Paenibacillus rubinfantis DSM 101191
Subsystem of AGORA2 Paenibacillus rubinfantis DSM 101191, a genome-scale metabolic model of Paenibacillus rubinfantis DSM 101191, version 2.01. It holds 121 reactions and 116 genes.
Reactions are grouped by the subsystem they have in other AGORA2 strains.

reaction | equation | compartment | EC | gene rule | PMID
Demand for ATP, Cytosolic | ATP + H2O => ADP + H+ + phosphate | cytoplasm | - | - | -
DNA replication | => DNA replication | cytoplasm | - | (BN3277_RS18805 and BN3277_RS05070 and BN3277_RS14380 and (BN3277_RS13345 or BN3277_RS00635) and (BN3277_RS21005 or BN3277_RS20345 or BN3277_RS02450) and BN3277_RS04410 and BN3277_RS05065 and BN3277_RS15865 and (BN3277_RS02020 or BN3277_RS01610 or BN3277_RS05195) and BN3277_RS05045 and BN3277_RS05035 and BN3277_RS18935 and BN3277_RS00765 and BN3277_RS13525 and BN3277_RS00840) or BN3277_RS15645 or BN3277_RS18555 | -
Protein biosynthesis | => Protein biosynthesis | cytoplasm | - | (BN3277_RS00260 and BN3277_RS18505 and BN3277_RS17235 and BN3277_RS00220 and BN3277_RS00225 and BN3277_RS00175 and BN3277_RS00235 and BN3277_RS03495 and BN3277_RS14330 and BN3277_RS15860 and BN3277_RS21790 and BN3277_RS04655 and BN3277_RS03320 and BN3277_RS00300 and BN3277_RS00080 and (BN3277_RS06540 or BN3277_RS01030) and BN3277_RS00180 and BN3277_RS00205 and (BN3277_RS00900 or BN3277_RS20775) and BN3277_RS15935 and BN3277_RS17325 and BN3277_RS25170 and BN3277_RS00230 and (BN3277_RS22180 or BN3277_RS24755) and BN3277_RS14370 and BN3277_RS21660 and BN3277_RS05260 and BN3277_RS00250 and BN3277_RS00195 and BN3277_RS21795 and BN3277_RS05095 and BN3277_RS00335 and BN3277_RS05200 and BN3277_RS00265 and BN3277_RS00120 and BN3277_RS21930 and BN3277_RS00255 and BN3277_RS05190 and BN3277_RS21925 and BN3277_RS00155 and BN3277_RS18865 and BN3277_RS00070 and BN3277_RS00310 and BN3277_RS17320 and BN3277_RS00125 and BN3277_RS00185 and BN3277_RS18910 and BN3277_RS14525 and BN3277_RS15660 and (BN3277_RS09425 or BN3277_RS00210) and BN3277_RS03410 and BN3277_RS00270 and BN3277_RS15655 and BN3277_RS18600 and BN3277_RS00305 and BN3277_RS03420 and BN3277_RS03310 and BN3277_RS00245 and BN3277_RS15715 and BN3277_RS00320 and BN3277_RS00340 and BN3277_RS00400 and BN3277_RS03315 and BN3277_RS13005 and BN3277_RS00240 and BN3277_RS00215 and BN3277_RS00190 and BN3277_RS14025 and BN3277_RS15320 and BN3277_RS00200 and BN3277_RS00160 and BN3277_RS24760 and BN3277_RS00855 and BN3277_RS14520) or BN3277_RS00130 or BN3277_RS05755 or BN3277_RS17095 or BN3277_RS00150 or BN3277_RS00490 or BN3277_RS00115 | -
RNA transcription | => RNA transcription | cytoplasm | - | BN3277_RS05300 and BN3277_RS18545 and (BN3277_RS15640 or BN3277_RS17880) and BN3277_RS00315 and BN3277_RS18945 and (BN3277_RS00145 or BN3277_RS00140) and BN3277_RS05100 and BN3277_RS05295 and (BN3277_RS00145 or BN3277_RS00140) | -
Boundary reactions, cytoplasm, leaves the system: 5-Methylthio-D-ribose; Hydroquinone; teichuronic acid (GlcA + GalNac, 45 repeating unit).
Boundary reactions, extracellular, both ways: 1,2-Diacyl-sn-glycerol (dioctadecanoyl, n-C18:0); Acetate; Acetaldehyde; N-acetyl-D-glucosamine; Adenosylcobalamin; D-Alanyl-D-alanine; L-alanyl-L-aspartate; L-alanyl-L-glutamine; L-alanyl-L-glutamate; L-alanylglycine; L-alanyl-L-histidine; L-alanyl-L-leucine; L-alanyl-L-threonine; L-arabinose; Arabinotriose; Arbutin; Arsenobetaine; Biotin; benzoate; Benzamide; calcium(2+); Cob(I)alamin; Cadmium; L-cysteinylglycine; Chloride; Carbon dioxide; Co2+; chromate; crotonobetaine; Cu2+; Dextrin; Ethanol; Fe2+; Fe3+; Ferrichrome; Formate; D-Fructose; D-Galactose; galactitol; D-Glucosamine; gamma-butyrobetaine; glycolaldehyde; D-glucose; L-glutamine; Glycyl-L-asparagine; Glycyl-L-aspartate; glycine betaine; Glycerol 3-phosphate; Gly-Cys; Glycyl-L-glutamine; Glycyl-L-glutamate; Glycylleucine; Glycyl-L-methionine; Glycylphenylalanine; Glycylproline; Glycyl-L-tyrosine; proton; Water; Hg2+; Hypoxanthine; L-isoleucine; potassium; Lactose; L-leucine; L-lysine; Maltose; Maltohexaose; maltotriose; D-Mannose; mannotriose (beta-1,4); D-Methionine; L-methionine; L-methionyl-L-alanine; L-methionine-R-sulfoxide; L-Methionine Sulfoxide; magnesium; Mn2+; D-Mannitol; Nitrous oxide; Sodium; Ammonium; nickel; NMN; Nitric oxide; Nitrite; Nitrate; O2; Lead; L-phenylalanine; Protoheme; hydrogenphosphate; Diphosphate; L-proline; Putrescine; Riboflavin; Salicin; D-glucitol; Siroheme; sulfate; Spermidine; Stachyose; Succinate; Sucrose; Thiamin; Trehalose; L-tryptophan; thiosulfate(2-); uracil; L-valine; Xanthine; aldehydo-D-xylose; Zinc.
Boundary reactions, cytoplasm, both ways: Produced biomass; Peptidoglycan polymer (n-1 subunits).